Pathway: Ascorbate and aldarate metabolism - Humidisolicoccus flavus
KEGG pathway hfa00053
Organism: Humidisolicoccus flavus (Prokaryotes > Bacteria > Actinomycetota > Humidisolicoccus)
The steps and any description are KEGG's general ones. This genome's genes are matched to them by orthology.
Class: Metabolism > Carbohydrate metabolism

Reactions:
- UDP-glucose => UDP-glucuronate. UDP-glucose + H2O + 2 NAD+ <=> UDP-glucuronate + 2 NADH + 2 H+ (R00286, EC 1.1.1.22). Catalysed by UDPglucose 6-dehydrogenase: U2H20_11145.
- Ascorbate => L-Ascorbate 6-phosphate. Protein N(pi)-phospho-L-histidine + Ascorbate <=> Protein histidine + L-Ascorbate 6-phosphate (R07671, EC 2.7.1.194). Catalysed by ascorbate PTS system EIIA or EIIAB component: U2H20_07625, U2H20_11070; ascorbate PTS system EIIB component: U2H20_07630, U2H20_11075; ascorbate PTS system EIIC component: U2H20_07635.
- D-Glucuronolactone <=> D-Glucarate. D-Glucuronolactone + NAD+ + 2 H2O <=> D-Glucarate + NADH + H+ (R02957, EC 1.2.1.3). Catalysed by aldehyde dehydrogenase (NAD+): U2H20_00890.
- 2,5-Dioxopentanoate <=> 2-Oxoglutarate. 2,5-Dioxopentanoate + NADP+ + H2O <=> 2-Oxoglutarate + NADPH + H+ (R00264, EC 1.2.1.3). Catalysed by aldehyde dehydrogenase (NAD+): U2H20_00890.
